Organism: Ferrimonas marina. Proteins placed by automatic annotation (unreviewed entries).

Sub-pathway: L-glutamate and succinate from L-arginine
Step 2 of 5: N-succinylarginine dihydrolase (EC 3.5.3.23). Genes: astB (SAMN02745129_4291, A0A1M5YQG4)
  N(2)-succinyl-L-arginine + 2 H2O + 2 H(+) = N(2)-succinyl-L-ornithine + 2 NH4(+) + CO2 [RHEA:19533]
Step 4 of 5: succinylglutamate-semialdehyde dehydrogenase (EC 1.2.1.71). Genes: astD (SAMN02745129_0456, A0A1M5ZQ03)
  N-succinyl-L-glutamate 5-semialdehyde + NAD(+) + H2O = N-succinyl-L-glutamate + NADH + 2 H(+) [RHEA:10812]
Step 5 of 5: succinylglutamate desuccinylase (EC 3.5.1.96). Genes: astE (SAMN02745129_4580, A0A1M5Z3W5)
  N-succinyl-L-glutamate + H2O = L-glutamate + succinate [RHEA:15169]

Pathway: L-arginine degradation via AST pathway (amino-acid degradation) in Ferrimonas marina.
